AGORA2 Bradyrhizobium japonicum USDA 110: Alanine and aspartate metabolism
Organism: Bradyrhizobium japonicum USDA 110
12 reactions and 26 genes.

1. D-alanine--D-alanine ligase (EC 6.3.2.4) (ALAALA)
   2 D-alanine + ATP -> ADP + D-Alanyl-D-alanine + H+ + phosphate  (cytosol)

2. L-alanine dehydrogenase (ALAD_L), EC 1.4.1.1
   L-alanine + H2O + NAD+ -> H+ + NADH + Ammonium + Pyruvate  (cytosol)
   Genes: 224911.5.1765.peg

3. ala-L[c]:3-oxopropanoate aminotransferase (L_ALAOPAT), EC 2.6.1.18
   2-methyl-3-oxopropanoate + L-alanine <-> (S)-3-aminoisobutyric acid + Pyruvate  (cytosol)
   Genes: aptA [AAV28_RS07495]

4. Alanine Racemase (ALAR), EC 5.1.1.1
   L-alanine <-> D-alanine  (cytosol)
   Genes: 224911.5.4081.peg

5. D-Amino acid dehydrogenase (DAAD), EC 1.4.99.1
   D-alanine + FAD + H2O -> FADH2 + Ammonium + Pyruvate  (cytosol)
   Genes: AAV28_RS18035 or AAV28_RS30540 or AAV28_RS31055 or AAV28_RS07500

6. Argininosuccinate Lyase (ARGSL), EC 4.3.2.1
   N(omega)-(L-Arginino)succinate <-> L-arginine + Fumarate  (cytosol)
   Genes: 224911.5.1435_26.peg or 224911.5.5802_25.peg

7. Argininosuccinate Synthase (ARGSS), EC 6.3.4.5
   L-aspartate + ATP + L-citrulline -> AMP + N(omega)-(L-Arginino)succinate + H+ + Diphosphate  (cytosol)
   Genes: 224911.5.538_23.peg

8. Asparagine Synthase (Glutamine-Hydrolysing) (ASNS1), EC 6.3.5.4
   L-aspartate + ATP + L-glutamine + H2O -> AMP + L-asparagine + L-glutamate + H+ + Diphosphate  (cytosol)
   Genes: 224911.5.6131_11.peg or 224911.5.6438_11.peg

9. L-Asparagine Amidohydrolase / Cyanoamino Acid Metabolism / Nitrogen Metabolism Ec:3.5.1.1 Ec:3.5.1.38 (r0127)
   L-asparagine + H2O -> L-aspartate + Ammonium  (cytosol)
   Genes: 224911.5.5038_15.peg

10. L-aspartate 4-carboxy-lyase (L-alanine-forming) irreversible (ASP4DCi)
   L-aspartate + H+ -> L-alanine + CO2  (cytosol)
   Genes: 224911.5.3481.peg

11. L-aspartase (ASPT), EC 4.3.1.1
   L-aspartate -> Fumarate + Ammonium  (cytosol)
   Genes: AAV28_RS03505 or AAV28_RS32425

12. Aspartate Transaminase (ASPTA), EC 2.6.1.1
   2-Oxoglutarate + L-aspartate <-> L-glutamate + Oxaloacetate  (cytosol)
   Genes: 224911.5.2883.peg or 224911.5.3320.peg or 224911.5.3324.peg or 224911.5.3608.peg or 224911.5.3615.peg or 224911.5.409.peg or 224911.5.4398.peg or 224911.5.5982.peg or 224911.5.6776.peg or 224911.5.7628.peg